# SRP54
Organism: Homo sapiens
Evidence: text mining, prediction, high-throughput screens or automatic expansion of pathway diagrams; not curated as such by hand
Identifier: P61011
Protein name: Signal recognition particle subunit SRP54

Text-mined or predicted regulation:
1. Transcription factors without a cited paper, each regulates transcription of SRP54: ATF3, BHLHE40, HNF4G, IRF3, MAFF, MAFK, NRF1, SIN3A, SREBF1, SREBF2, TCF4, ZNF274 [ENCODE-proximal]; BRF2, MBD1, ZNF318 [ReMap, DoRothEA confidence D]; CEBPA, CTCF, E2F4, ETS1, GATA3, HNF4A, MITF, SOX2 [PAZAR, DoRothEA confidence D]; FOXA1 [ENCODE-proximal, PAZAR, DoRothEA confidence D]; MYC [ENCODE-proximal, RegNetwork, TRED, DoRothEA confidence D]; STAT1 [ARACNe-GTEx, PAZAR, DoRothEA confidence D]